Lipopolysaccharide Biosynthesis / Recycling in Labilibacter aurantiacus HQYD1
Subsystem of EMBL GEMs Labilibacter aurantiacus HQYD1, a genome-scale metabolic model of Labilibacter aurantiacus HQYD1. It holds 51 reactions and 23 genes.
The model file names no subsystems; reactions are grouped by the subsystem or pathway that their identifiers have in BiGG, VMH, KEGG or MetaCyc, so a group may be only a fragment of its pathway.

reaction | equation | compartment | EC | gene rule | PMID
KDOPS: 3-deoxy -D-manno-octulosonic -acid 8-phosphate synthase | D-Arabinose 5-phosphate + H2O + Phosphoenolpyruvate => 3-Deoxy-D-manno-octulosonate 8-phosphate + Phosphate | cytosol | 2.5.1.55 | WP_068474235.1 | -
KDOPP: 3-deoxy-manno-octulosonate-8-phosphatase | H2O + 3-Deoxy-D-manno-octulosonate 8-phosphate => 3-Deoxy-D-manno-2-octulosonate + Phosphate | cytosol | 3.1.3.45 | WP_068472340.1 or WP_075603308.1 | -
KDOCT2: 3-deoxy-manno-octulosonate cytidylyltransferase | CTP + 3-Deoxy-D-manno-2-octulosonate => CMP-3-deoxy-D-manno-octulosonate + Diphosphate | cytosol | 2.7.7.38 | WP_068474222.1 | -
MOAT: 3-deoxy-D-manno-octulosonic acid transferase | CMP-3-deoxy-D-manno-octulosonate + 2,3,2'3'-Tetrakis(beta-hydroxymyristoyl)-D-glucosaminyl-1,6-beta-D-glucosamine 1,4'-bisphosphate => CMP + H+ + KDO-lipid IV(A) | cytosol | 2.4.99.12 | WP_075603524.1 | -
MOAT2: 3-deoxy-D-manno-octulosonic acid transferase | CMP-3-deoxy-D-manno-octulosonate + KDO-lipid IV(A) => CMP + H+ + KDO(2)-lipid IV(A) | cytosol | 2.4.99.13 | WP_075603524.1 | -
EDTXS1: Endotoxin Synthesis (lauroyl transferase) | Dodecanoyl-ACP (n-C12:0ACP) + KDO(2)-lipid IV(A) => Acyl carrier protein + KDO(2)-lipid IV(A) with laurate | cytosol | 2.3.1.241 | WP_075602347.1 | -
UAGAAT: UDP-N-acetylglucosamine acyltransferase | (R)-3-Hydroxytetradecanoyl-[acyl-carrier protein] + UDP-N-acetyl-D-glucosamine <=> Acyl carrier protein + UDP-3-O-(3-hydroxytetradecanoyl)-N-acetylglucosamine | cytosol | 2.3.1.129 | WP_075602197.1 or (WP_027470525.1 and WP_075602197.1) | -
UHGADA: UDP-3-O-acetylglucosamine deacetylase | H2O + UDP-3-O-(3-hydroxytetradecanoyl)-N-acetylglucosamine => Acetate + UDP-3-O-(3-hydroxytetradecanoyl)-D-glucosamine | cytosol | 3.5.1.108 | WP_075602196.1 | -
U23GAAT: UDP-3-O-(3-hydroxymyristoyl)glucosamine acyltransferase | (R)-3-Hydroxytetradecanoyl-[acyl-carrier protein] + UDP-3-O-(3-hydroxytetradecanoyl)-D-glucosamine => Acyl carrier protein + H+ + UDP-2,3-bis(3-hydroxytetradecanoyl)glucosamine | cytosol | 2.3.1.191 | WP_075602195.1 | -
LPADSS: Lipid A disaccaride synthase | 2,3-Bis(3-hydroxytetradecanoyl)-beta-D-glucosaminyl 1-phosphate + UDP-2,3-bis(3-hydroxytetradecanoyl)glucosamine => H+ + Lipid A Disaccharide + UDP | cytosol | 2.4.1.182 | WP_075601657.1 | -
TDSK: Tetraacyldisaccharide 4'kinase | ATP + Lipid A Disaccharide => ADP + H+ + 2,3,2'3'-Tetrakis(beta-hydroxymyristoyl)-D-glucosaminyl-1,6-beta-D-glucosamine 1,4'-bisphosphate | cytosol | 2.7.1.130 | WP_068472235.1 | -
USHD: UDP-sugar hydrolase | H2O + UDP-2,3-bis(3-hydroxytetradecanoyl)glucosamine => 2 H+ + 2,3-Bis(3-hydroxytetradecanoyl)-beta-D-glucosaminyl 1-phosphate + UMP | cytosol | 3.6.1.54 | WP_075603391.1 | -
EDTXS2: Endotoxin Synthesis (myristoyl transferase) | KDO(2)-lipid IV(A) with laurate + Myristoyl-ACP (n-C14:0ACP) => Acyl carrier protein + KDO(2)-lipid (A) | cytosol | 2.3.1.243 | - | -
HEPT1: Heptosyltransferase I (LPS core synthesis) | ADP-L-glycero-D-manno-heptose + KDO(2)-lipid (A) => ADP + H+ + Heptosyl-kdo2-lipidA | cytosol | 2.4 | - | -
HEPT2: Heptosyltransferase II (LPS core synthesis) | ADP-L-glycero-D-manno-heptose + Heptosyl-kdo2-lipidA => ADP + H+ + Heptosyl-heptosyl-kdo2-lipidA | cytosol | 2 | - | -
HEPK1: LPS heptose kinase I (LPS core synthesis) | ATP + Heptosyl-heptosyl-kdo2-lipidA => ADP + H+ + Phospho-heptosyl-heptosyl-kdo2-lipidA | cytosol | - | - | -
HEPT3: Heptosyltransferase III (LPS core synthesis) | ADP-L-glycero-D-manno-heptose + Phospho-heptosyl-heptosyl-kdo2-lipidA => ADP + H+ + Heptosyl-phospho-heptosyl-heptosyl-kdo2-lipidA | cytosol | - | - | -
HEPK2: LPS heptose kinase II (LPS core synthesis) | ATP + Heptosyl-phospho-heptosyl-heptosyl-kdo2-lipidA => ADP + H+ + Phospho-heptosyl-phospho-heptosyl-heptosyl-kdo2-lipidA | cytosol | - | - | -
MOAT3C: 3-deoxy-D-manno-octulosonic acid transferase III (LPS core biosynthesis) | CMP-3-deoxy-D-manno-octulosonate + Phospho-heptosyl-phospho-heptosyl-heptosyl-kdo2-lipidA => CMP + H+ + Kdo-phospho-heptosyl-phospho-heptosyl-heptosyl-kdo2-lipidA | cytosol | - | - | -
RHAT1: Rhamnosyltransferase I (LPS core biosynthesis) | DTDP-L-rhamnose + Kdo-phospho-heptosyl-phospho-heptosyl-heptosyl-kdo2-lipidA => DTDP + H+ + Inner core oligosaccharide lipid A (E coli) | cytosol | - | - | -
GLCTR1: Glucosyltransferase I (LPS core synthesis) | Inner core oligosaccharide lipid A (E coli) + UDPglucose => Glucosyl-inner core oligosaccharide lipid A + H+ + UDP | cytosol | - | WP_068472679.1 | -
GALT1: Galactosyltransferase I (LPS core synthesis) | Glucosyl-inner core oligosaccharide lipid A + UDPglucose => Galactosyl-glucosyl-inner core oligosaccharide lipid A + H+ + UDP | cytosol | - | - | -
GLCTR2: Glucosyltransferase II (LPS core synthesis) | Galactosyl-glucosyl-inner core oligosaccharide lipid A + UDPglucose => Glucosyl-galactosyl-glucosyl-inner core oligosaccharide lipid A + H+ + UDP | cytosol | - | - | -
GLCTR3: Glucosyltransferase III (LPS core synthesis) | Glucosyl-galactosyl-glucosyl-inner core oligosaccharide lipid A + UDPglucose => Glucosyl-glucosyl-galactosyl-glucosyl-inner core oligosaccharide lipid A + H+ + UDP | cytosol | - | - | -
HEPT4: Heptosyltransferase IV (LPS core synthesis) | ADP-L-glycero-D-manno-heptose + Glucosyl-glucosyl-galactosyl-glucosyl-inner core oligosaccharide lipid A => ADP + Core oligosaccharide lipid A + H+ | cytosol | 2.4.1.56 | - | -
COLIPAabcpp: Core oligosaccharide lipid A transport via ABC system (periplasm) | ATP [cytosol] + Core oligosaccharide lipid A [cytosol] + H2O [cytosol] => ADP [cytosol] + H+ [cytosol] + Phosphate [cytosol] + Core oligosaccharide lipid A [periplasm] | several | - | WP_075602579.1 | -
LA4NTpp: 4-amino-4-deoxy-L-arabinotransferase (LPS lipid A modification, periplasmic face of membrane)) | Core oligosaccharide lipid A + Undecaprenyl phosphate-4-amino-4-deoxy-L-arabinose => 4-Amino-4-deoxy-L-arabinose modified core oligosaccharide lipid A + Undecaprenyl phosphate | periplasm | - | WP_075602507.1 | -
ACOLIPAtex: Arabinose modified core oligosaccharide lipid A transport via vector (periplasm to extracellular) | 4-Amino-4-deoxy-L-arabinose modified core oligosaccharide lipid A [periplasm] => 4-Amino-4-deoxy-L-arabinose modified core oligosaccharide lipid A [extracellular space] | several | - | - | -
UDCPPtppi: Undecaprenyl phosphate transport (cytoplasm to periplasm) | Undecaprenyl phosphate [periplasm] => Undecaprenyl phosphate [cytosol] | several | - | - | -
O16A4Lpp: O16 anitgen (x4) ligase (periplasm) | Core oligosaccharide lipid A + (O16 antigen)x4 undecaprenyl diphosphate => H+ + (O16 antigen)x4 core oligosaccharide lipid A + Undecaprenyl diphosphate | periplasm | - | - | -
O16A4COLIPAtex: O16 antigen (x4) core oligosaccharide lipid A transport (periplasm to extracellular) | (O16 antigen)x4 core oligosaccharide lipid A [periplasm] => (O16 antigen)x4 core oligosaccharide lipid A [extracellular space] | several | - | - | -
LIPAabcpp: Lipid A transport via ABC system (periplasm) | ATP [cytosol] + H2O [cytosol] + KDO(2)-lipid (A) [cytosol] => ADP [cytosol] + H+ [cytosol] + Phosphate [cytosol] + KDO(2)-lipid (A) [periplasm] | several | - | WP_068473715.1 or WP_075602579.1 | -
PETNT161pp: Phosphoethanolamine transferase (c-C16:1) | KDO(2)-lipid (A) + Phosphatidylethanolamine (dihexadec-9enoyl, n-C16:1) => 1,2-Diacyl-sn-glycerol (dihexadec-9-enoyl, n-C16:1) + Phosphoethanolamine KDO(2)-lipid (A) | periplasm | - | WP_068474811.1 | -
ENLIPAtex: Phosphoethanolamine lipid A transport via vector (periplasm to extracellular) | Phosphoethanolamine KDO(2)-lipid (A) [periplasm] => Phosphoethanolamine KDO(2)-lipid (A) [extracellular space] | several | - | - | -
PETNT181pp: Phosphoethanolamine transferase (c-C16:1) | KDO(2)-lipid (A) + Phosphatidylethanolamine (dioctadec-11-enoyl, n-C18:1) => 1,2-Diacyl-sn-glycerol (dioctadec-11-enoyl, n-C18:1) + Phosphoethanolamine KDO(2)-lipid (A) | periplasm | - | WP_068474811.1 | -
O16AT: Rhamanosyl-N-acetylglucosamyl-undecaprenyl diphosphate O-acetyltransferase (LPS O16 antigen biosynthesis) | Acetyl-CoA + Rhamanosyl-N-acetylglucosamyl-undecaprenyl diphosphate => O-acetyl-rhamanosyl-N-acetylglucosamyl-undecaprenyl diphosphate + CoA | cytosol | - | WP_068471691.1 | -
O16GLCT1: Glucosyltransferase I (LPS O16 antigen biosynthesis) | O-acetyl-rhamanosyl-N-acetylglucosamyl-undecaprenyl diphosphate + UDPglucose => Glucosyl-O-acetyl-rhamanosyl-N-acetylglucosamyl-undecaprenyl diphosphate + H+ + UDP | cytosol | - | - | -
O16GALFT: Galactofuranosyltransferase (LPS O16 antigen biosynthesis) | Glucosyl-O-acetyl-rhamanosyl-N-acetylglucosamyl-undecaprenyl diphosphate + UDP-D-galacto-1,4-furanose => Galactofuranosyl-glucosyl-O-acetyl-rhamanosyl-N-acetylglucosamyl-undecaprenyl diphosphate + H+ + UDP | cytosol | - | - | -
O16GLCT2: Glucosyltransferase II (LPS O16 antigen biosynthesis) | Galactofuranosyl-glucosyl-O-acetyl-rhamanosyl-N-acetylglucosamyl-undecaprenyl diphosphate + UDPglucose => H+ + O16 antigen undecaprenyl diphosphate + UDP | cytosol | - | - | -
O16AUNDtpp: O16 antigen (flippase, cytoplasm to periplasm) | O16 antigen undecaprenyl diphosphate [cytosol] => O16 antigen undecaprenyl diphosphate [periplasm] | several | - | - | -
O16AP1pp: O16 antigen polymerase (periplasm) | 2 O16 antigen undecaprenyl diphosphate => H+ + (O16 antigen)x2 undecaprenyl diphosphate + Undecaprenyl diphosphate | periplasm | - | - | -
O16AP2pp: O16 antigen polymerase (periplasm) | (O16 antigen)x2 undecaprenyl diphosphate + O16 antigen undecaprenyl diphosphate => H+ + (O16 antigen)x3 undecaprenyl diphosphate + Undecaprenyl diphosphate | periplasm | - | - | -
O16AP3pp: O16 antigen polymerase (periplasm) | (O16 antigen)x3 undecaprenyl diphosphate + O16 antigen undecaprenyl diphosphate => H+ + (O16 antigen)x4 undecaprenyl diphosphate + Undecaprenyl diphosphate | periplasm | - | - | -
S7PI: Sedoheptulose 7-phosphate isomerase | Sedoheptulose 7-phosphate => D-Glycero-D-manno-heptose 7-phosphate | cytosol | 5.3.1.28 | WP_075603412.1 | -
GMHEPK: D-glycero-D-manno-heptose 7-phosphate kinase | ATP + D-Glycero-D-manno-heptose 7-phosphate => ADP + D-Glycero-D-manno-heptose 1,7-bisphosphate + H+ | cytosol | - | WP_068473438.1 or WP_068474770.1 | -
GMHEPPA: D-glycero-D-manno-heptose 1,7-bisphosphate phosphatase | D-Glycero-D-manno-heptose 1,7-bisphosphate + H2O => D-Glycero-D-manno-heptose 1-phosphate + Phosphate | cytosol | - | WP_075602321.1 | -
GMHEPAT: D-glycero-D-manno-hepose 1-phosphate adenyltransferase | ATP + D-Glycero-D-manno-heptose 1-phosphate + H+ => ADP-D-glycero-D-manno-heptose + Diphosphate | cytosol | 2.7.7.70 | WP_068473438.1 or WP_068474770.1 | -
AGMHE: ADP-D-glycero-D-manno-heptose epimerase | ADP-D-glycero-D-manno-heptose => ADP-L-glycero-D-manno-heptose | cytosol | 5.1.3.20 | - | -
UDPGDC: UDP-glucuronate C-4'' decarboxylase | NAD+ + UDP-D-glucuronate => CO2 + NADH + UDP-4-keto-pyranose | cytosol | 1.1.1.305 | - | -
UDPKAAT: UDP-4''-ketopentose:UDP-4-amino-4-deoxy-L-arabinose aminotransferase | L-Glutamate + UDP-4-keto-pyranose <=> 2-Oxoglutarate + Uridine 5''-diphospho-{beta}-4-deoxy-4-amino-L-arabinose | cytosol | 2.6.1.87 | - | -
ULA4Ntppi: Transport (cytoplasm to periplasm) | Undecaprenyl phosphate-4-amino-4-deoxy-L-arabinose [cytosol] => Undecaprenyl phosphate-4-amino-4-deoxy-L-arabinose [periplasm] | several | - | - | -

Genes: WP_075602579.1, WP_075602347.1, WP_068472679.1, WP_068473438.1, WP_068474770.1, WP_075602321.1, WP_068474222.1, WP_068472340.1, WP_075603308.1, WP_068474235.1, WP_075602507.1, WP_068473715.1, WP_075601657.1, WP_075603524.1, WP_068471691.1, WP_068474811.1, WP_075603412.1, WP_068472235.1, WP_075602195.1, WP_075602197.1, WP_027470525.1, WP_075602196.1, WP_075603391.1